NAD(+) biosynthesis in Vreelandella sedimenti

Class: Cofactor biosynthesis. Proteins placed by automatic annotation (unreviewed entries).

Sub-pathway: iminoaspartate from L-aspartate (oxidase route)
Step 1 of 1: L-aspartate oxidase (EC 1.4.3.16). Genes: nadB (HZU72_17470, A0A7Z0N9M6)
  L-aspartate + O2 = iminosuccinate + H2O2 [RHEA:25876]

Sub-pathway: nicotinate D-ribonucleotide from nicotinate
Step 1 of 1: nicotinate phosphoribosyltransferase (EC 6.3.4.21). Genes: pncB (HZU72_07305, A0A7Z0SMK3)
  5-phospho-alpha-D-ribose 1-diphosphate + nicotinate + ATP + H2O = nicotinate beta-D-ribonucleotide + ADP + phosphate + diphosphate [RHEA:36163]

Sub-pathway: nicotinate D-ribonucleotide from quinolinate
Step 1 of 1: nicotinate-nucleotide diphosphorylase (carboxylating) (EC 2.4.2.19). Genes: HZU72_18550 (A0A7Z0SRC0)
  nicotinate beta-D-ribonucleotide + CO2 + diphosphate = quinolinate + 5-phospho-alpha-D-ribose 1-diphosphate + 2 H(+) [RHEA:12733]

Sub-pathway: deamido-NAD(+) from nicotinate D-ribonucleotide
Step 1 of 1: nicotinate-nucleotide adenylyltransferase (EC 2.7.7.18). Genes: nadD (HZU72_16140, A0A7Z0SQW6)
  nicotinate beta-D-ribonucleotide + ATP + H(+) = deamido-NAD(+) + diphosphate [RHEA:22860]

Sub-pathway: NAD(+) from deamido-NAD(+) (L-Gln route)
Step 1 of 1: NAD(+) synthase (glutamine-hydrolyzing) (EC 6.3.5.1). Genes: nadE (HZU72_22160, A0A7Z0NC83)
  deamido-NAD(+) + L-glutamine + ATP + H2O = L-glutamate + AMP + diphosphate + NAD(+) + H(+) [RHEA:24384]

Not placed at a step:
Other members. Genes: nadA (HZU72_18600, A0A7Z0NAY9)
